Pathway: Pyruvate metabolism - Methylocaldum marinum
KEGG pathway mmai00620
Organism: Methylocaldum marinum (Prokaryotes > Bacteria > other Gammaproteobacteria > Methylocaldum)
Projected from a reference pathway through KEGG orthologs, so not all of it need apply to this organism.
Class: Metabolism > Carbohydrate metabolism

## Pyruvate oxidation, pyruvate => acetyl-CoA (module M00307, complete in this genome)
Step 1: Pyruvate + Thiamin diphosphate => 2-(alpha-Hydroxyethyl)thiamine diphosphate. Pyruvate + Thiamin diphosphate <=> 2-(alpha-Hydroxyethyl)thiamine diphosphate + CO2 (R00014, EC 1.2.4.1). Catalysed by pyruvate dehydrogenase E1 component: sS8_5308.
Step 2: 2-(alpha-Hydroxyethyl)thiamine diphosphate + Enzyme N6-(lipoyl)lysine <=> [Dihydrolipoyllysine-residue acetyltransferase] S-acetyldihydrolipoyllysine + Thiamin diphosphate (R03270, EC 1.2.4.1). Catalysed by pyruvate dehydrogenase E1 component: sS8_5308.
Step 3: [Dihydrolipoyllysine-residue acetyltransferase] S-acetyldihydrolipoyllysine <=> Acetyl-CoA + Enzyme N6-(dihydrolipoyl)lysine. Acetyl-CoA + Enzyme N6-(dihydrolipoyl)lysine <=> CoA + [Dihydrolipoyllysine-residue acetyltransferase] S-acetyldihydrolipoyllysine (R02569, EC 2.3.1.12). Catalysed by pyruvate dehydrogenase E2 component (dihydrolipoyllysine-residue acetyltransferase): sS8_5309.
Alternative to steps 1-3: Pyruvate => Acetyl-CoA. Pyruvate + CoA + NAD+ <=> Acetyl-CoA + CO2 + NADH + H+ (R00209, EC 1.2.1.104). Catalysed by pyruvate dehydrogenase E1 component: sS8_5308; dihydrolipoyl dehydrogenase: sS8_5310; pyruvate dehydrogenase E2 component (dihydrolipoyllysine-residue acetyltransferase): sS8_5309. Alternatively: 2 Reduced ferredoxin + Acetyl-CoA + CO2 + 2 H+ <=> 2 Oxidized ferredoxin + Pyruvate + CoA (R01196, EC 1.2.7.1). Catalysed by pyruvate-ferredoxin/flavodoxin oxidoreductase: sS8_1222. Alternatively: Pyruvate + CoA + Oxidized flavodoxin <=> Acetyl-CoA + CO2 + Reduced flavodoxin (R10866, EC 1.2.8.1). Catalysed by pyruvate-ferredoxin/flavodoxin oxidoreductase: sS8_1222.
Step 4: Enzyme N6-(dihydrolipoyl)lysine <=> Enzyme N6-(lipoyl)lysine. Enzyme N6-(dihydrolipoyl)lysine + NAD+ <=> Enzyme N6-(lipoyl)lysine + NADH + H+ (R07618, EC 1.8.1.4). Catalysed by dihydrolipoyl dehydrogenase: sS8_5310.

## Further reactions
Acetyl phosphate <=> Acetate. ATP + Acetate <=> ADP + Acetyl phosphate (R00315, EC 2.7.2.1). Catalysed by acetate kinase: sS8_2955.
Oxaloacetate <=> (S)-Malate. (S)-Malate + NAD+ <=> Oxaloacetate + NADH + H+ (R00342, EC 1.1.1.37). Catalysed by malate dehydrogenase: sS8_4318.
Pyruvate <=> Phosphoenolpyruvate. ATP + Pyruvate + H2O <=> AMP + Phosphoenolpyruvate + Orthophosphate (R00199, EC 2.7.9.2). Catalysed by pyruvate, water dikinase: sS8_0733.
Phosphoenolpyruvate => Pyruvate. ATP + Pyruvate <=> ADP + Phosphoenolpyruvate (R00200, EC 2.7.1.40). Catalysed by pyruvate kinase: sS8_4562.
Acetyl phosphate => Acetate. Acetyl phosphate + H2O <=> Acetate + Orthophosphate (R00317, EC 3.6.1.7). Catalysed by acylphosphatase: sS8_1143.
Acetate <=> Acetyl adenylate. ATP + Acetate <=> Diphosphate + Acetyl adenylate (R00316, EC 6.2.1.1). Catalysed by acetyl-CoA synthetase: sS8_0623.
Acetyl adenylate <=> Acetyl-CoA. Acetyl adenylate + CoA <=> AMP + Acetyl-CoA (R00236, EC 6.2.1.1). Catalysed by acetyl-CoA synthetase: sS8_0623.
Acetyl-CoA => Acetoacetyl-CoA. 2 Acetyl-CoA <=> CoA + Acetoacetyl-CoA (R00238, EC 2.3.1.9). Catalysed by acetyl-CoA C-acetyltransferase: sS8_1417.
Acetyl-CoA => (R)-2-Hydroxybutane-1,2,4-tricarboxylate. Acetyl-CoA + H2O + 2-Oxoglutarate <=> (R)-2-Hydroxybutane-1,2,4-tricarboxylate + CoA (R00271, EC 2.3.3.14). Catalysed by homocitrate synthase NifV: sS8_5511.
Acetyl-CoA => Malonyl-CoA. ATP + Acetyl-CoA + HCO3- <=> ADP + Orthophosphate + Malonyl-CoA (R00742, EC 6.4.1.2). Catalysed by acetyl-CoA carboxylase, biotin carboxylase subunit: sS8_2437; acetyl-CoA carboxylase carboxyl transferase subunit alpha: sS8_1795; acetyl-CoA carboxylase carboxyl transferase subunit beta: sS8_1035; acetyl-CoA carboxylase biotin carboxyl carrier protein: sS8_2438.
Acetyl-CoA => alpha-Isopropylmalate. alpha-Isopropylmalate + CoA <=> Acetyl-CoA + 3-Methyl-2-oxobutanoic acid + H2O (R01213, EC 2.3.3.13). Catalysed by 2-isopropylmalate synthase: sS8_4206.
(R)-Lactate <=> Pyruvate. (R)-Lactate + NAD+ <=> Pyruvate + NADH + H+ (R00704, EC 1.1.1.28). Catalysed by D-lactate dehydrogenase: sS8_0737.
Phosphoenolpyruvate => Pyruvate. Nucleoside triphosphate + Pyruvate <=> NDP + Phosphoenolpyruvate (R02320, EC 2.7.1.40). Catalysed by pyruvate kinase: sS8_4562.
Oxaloacetate => Pyruvate. Oxaloacetate + 2 Sodium cation <=> Pyruvate + CO2 + 2 Sodium cation (R12212, EC 7.2.4.2). Catalysed by oxaloacetate decarboxylase (Na+ extruding) subunit alpha: sS8_1424; oxaloacetate decarboxylase (Na+ extruding) subunit gamma: sS8_1425; carboxybiotin decarboxylase: sS8_1423.
(S)-Malate <=> Fumarate. (S)-Malate <=> Fumarate + H2O (R01082, EC 4.2.1.2). Catalysed by fumarate hydratase, class II: sS8_0399.
Ethanol <=> Acetaldehyde. Ethanol + NADP+ <=> Acetaldehyde + NADPH + H+ (R00746, EC 1.1.1.2). Catalysed by alcohol dehydrogenase (NADP+): sS8_0493.
Acetaldehyde <=> Acetate. Acetaldehyde + NAD+ + H2O <=> Acetate + NADH + H+ (R00710, EC 1.2.1.3). Catalysed by aldehyde dehydrogenase (NAD+): sS8_0817.
Ethanol <=> Acetaldehyde. Ethanol + NAD+ <=> Acetaldehyde + NADH + H+ (R00754, EC 1.1.1.1). Catalysed by alcohol dehydrogenase, propanol-preferring: sS8_0689.
(R)-S-Lactoylglutathione <=> Methylglyoxal. (R)-S-Lactoylglutathione <=> Glutathione + Methylglyoxal (R02530, EC 4.4.1.5). Catalysed by lactoylglutathione lyase: sS8_2054.
Ethanol <=> Acetaldehyde. Ethanol + 2 Ferricytochrome cL <=> Acetaldehyde + 2 Ferrocytochrome cL + 2 H+ (R09127, EC 1.1.2.7). Catalysed by methanol dehydrogenase (cytochrome c) subunit 1: sS8_1436; methanol dehydrogenase (cytochrome c) subunit 2: sS8_1433.

## Modules complete in this genome
Pyruvate oxidation, pyruvate => acetyl-CoA (M00307)
